MapMan bin: Protein homeostasis > ubiquitin-proteasome system > N-degron pathways > Pro/N-degron pathway > GID ubiquitination complex > component GID5
Species: Sequoiadendron giganteum
Database: MapMan bin assignment (PLAZA 5.0)
Identifier: 19.2.1.3.1.5
Parent bin: Protein homeostasis > ubiquitin-proteasome system > N-degron pathways > Pro/N-degron pathway > GID ubiquitination complex

Genes assigned to this bin (1):
- SEGI_01130
